L-histidine biosynthesis in Burkholderia pseudomallei 1026b

Class: Amino-acid biosynthesis. Proteins placed by automatic annotation (unreviewed entries).

Sub-pathway: L-histidine from 5-phospho-alpha-D-ribose 1-diphosphate
Step 1 of 9: ATP phosphoribosyltransferase (EC 2.4.2.17). Genes: hisG (BP1026B_I3369, A0A0H3HUJ1)
  1-(5-phospho-beta-D-ribosyl)-ATP + diphosphate = 5-phospho-alpha-D-ribose 1-diphosphate + ATP [RHEA:18473]
Step 2 of 9: phosphoribosyl-ATP diphosphatase (EC 3.6.1.31). Genes: hisE (BP1026B_I3360, A0A0H3HNR6)
  1-(5-phospho-beta-D-ribosyl)-ATP + H2O = 1-(5-phospho-beta-D-ribosyl)-5'-AMP + diphosphate + H(+) [RHEA:22828]
Step 3 of 9: phosphoribosyl-AMP cyclohydrolase (EC 3.5.4.19); phosphoribosyl-ATP diphosphatase (EC 3.6.1.31). Genes: hisI (BP1026B_I3361, A0A0H3HSV5)
  1-(5-phospho-beta-D-ribosyl)-5'-AMP + H2O = 1-(5-phospho-beta-D-ribosyl)-5-[(5-phospho-beta-D-ribosylamino)methylideneamino]imidazole-4-carboxamide [RHEA:20049]
  1-(5-phospho-beta-D-ribosyl)-ATP + H2O = 1-(5-phospho-beta-D-ribosyl)-5'-AMP + diphosphate + H(+) [RHEA:22828]
Step 4 of 9: 1-(5-phosphoribosyl)-5-[(5-phosphoribosylamino)methylideneamino]imidazole-4-carboxamide isomerase (EC 5.3.1.16). Genes: hisA (BP1026B_I3363, A0A0H3HPV9)
  1-(5-phospho-beta-D-ribosyl)-5-[(5-phospho-beta-D-ribosylamino)methylideneamino]imidazole-4-carboxamide = 5-[(5-phospho-1-deoxy-D-ribulos-1-ylimino)methylamino]-1-(5-phospho-beta-D-ribosyl)imidazole-4-carboxamide [RHEA:15469]
Step 5 of 9: imidazole glycerol-phosphate synthase (EC 4.3.2.10). Genes: hisF (BP1026B_I3362, A0A0H3HPJ5)
  5-[(5-phospho-1-deoxy-D-ribulos-1-ylimino)methylamino]-1-(5-phospho-beta-D-ribosyl)imidazole-4-carboxamide + L-glutamine = D-erythro-1-(imidazol-4-yl)glycerol 3-phosphate + 5-amino-1-(5-phospho-beta-D-ribosyl)imidazole-4-carboxamide + L-glutamate + H(+) [RHEA:24793]
Step 5 of 9: imidazole glycerol-phosphate synthase (EC 4.3.2.10); glutaminase (EC 3.5.1.2). Genes: hisH (BP1026B_I3364, A0A0H3HUI6)
  5-[(5-phospho-1-deoxy-D-ribulos-1-ylimino)methylamino]-1-(5-phospho-beta-D-ribosyl)imidazole-4-carboxamide + L-glutamine = D-erythro-1-(imidazol-4-yl)glycerol 3-phosphate + 5-amino-1-(5-phospho-beta-D-ribosyl)imidazole-4-carboxamide + L-glutamate + H(+) [RHEA:24793]
  L-glutamine + H2O = L-glutamate + NH4(+) [RHEA:15889]
Step 6 of 9: imidazoleglycerol-phosphate dehydratase (EC 4.2.1.19). Genes: hisB (BP1026B_I3366, A0A0H3HSW0)
  D-erythro-1-(imidazol-4-yl)glycerol 3-phosphate = 3-(imidazol-4-yl)-2-oxopropyl phosphate + H2O [RHEA:11040]
Step 7 of 9: histidinol-phosphate transaminase (EC 2.6.1.9). Genes: hisC (BP1026B_I3367, A0A0H3HPJ9), hisC (BP1026B_I2978, A0A0H3HTD1)
  L-histidinol phosphate + 2-oxoglutarate = 3-(imidazol-4-yl)-2-oxopropyl phosphate + L-glutamate [RHEA:23744]
Step 9 of 9: histidinol dehydrogenase (EC 1.1.1.23). Genes: hisD (BP1026B_I3368, A0A0H3HPW4)
  L-histidinol + 2 NAD(+) + H2O = L-histidine + 2 NADH + 3 H(+) [RHEA:20641]

Not placed at a step:
Other members. Genes: hisZ (BP1026B_I1458, A0A0H3HMD9)
